Glycerol degradation via glycerol kinase pathway in Saccharococcus thermophilus

Class: Polyol metabolism. Proteins placed by automatic annotation (unreviewed entries).

Sub-pathway: sn-glycerol 3-phosphate from glycerol
Step 1 of 1: glycerol kinase (EC 2.7.1.30). Genes: glpK (BDD39_000916, A0A846MA32)
  glycerol + ATP = sn-glycerol 3-phosphate + ADP + H(+) [RHEA:21644]

Sub-pathway: glycerone phosphate from sn-glycerol 3-phosphate (anaerobic route)
Step 1 of 1: glycerol-3-phosphate dehydrogenase (EC 1.1.5.3). Genes: BDD39_001561 (A0A846MDG1)
  a quinone + sn-glycerol 3-phosphate = dihydroxyacetone phosphate + a quinol [RHEA:18977]
